Biotin biosynthesis in Tsukamurella paurometabola DSM 20162

Class: Cofactor biosynthesis. Proteins placed by automatic annotation (unreviewed entries).

Sub-pathway: 7,8-diaminononanoate from 8-amino-7-oxononanoate (SAM route)
Step 1 of 1: adenosylmethionine--8-amino-7-oxononanoate transaminase (EC 2.6.1.62). Genes: bioA (Tpau_1998, D5UNP2)
  (8S)-8-amino-7-oxononanoate + S-adenosyl-L-methionine = S-adenosyl-4-methylsulfanyl-2-oxobutanoate + (7R,8S)-7,8-diammoniononanoate [RHEA:16861]

Sub-pathway: biotin from 7,8-diaminononanoate
Step 1 of 2: dethiobiotin synthase (EC 6.3.3.3). Genes: bioD (Tpau_2000, D5UNP4)
  (7R,8S)-7,8-diammoniononanoate + CO2 + ATP = (4R,5S)-dethiobiotin + ADP + phosphate + 3 H(+) [RHEA:15805]
Step 2 of 2: biotin synthase (EC 2.8.1.6). Genes: bioB (Tpau_2002, D5UNP6)
  (4R,5S)-dethiobiotin + (sulfur carrier)-SH + 2 reduced [2Fe-2S]-[ferredoxin] + 2 S-adenosyl-L-methionine = (sulfur carrier)-H + biotin + 2 5'-deoxyadenosine + 2 L-methionine + 2 oxidized [2Fe-2S]-[ferredoxin] [RHEA:22060]
